Fatty acid biosynthesis in Haematospirillum jordaniae

Class: Lipid metabolism. Proteins placed by automatic annotation (unreviewed entries).

Member: enoyl-[acyl-carrier-protein] reductase (NADH) (EC 1.3.1.9). Genes: AY555_05885 (A0A143DF89)
  a 2,3-saturated acyl-[ACP] + NAD(+) = a (2E)-enoyl-[ACP] + NADH + H(+) [RHEA:10240]
Member: beta-ketoacyl-[acyl-carrier-protein] synthase III (EC 2.3.1.180). Genes: fabH (AY555_08220, A0A143DEJ3)
  malonyl-[ACP] + acetyl-CoA + H(+) = 3-oxobutanoyl-[ACP] + CO2 + CoA [RHEA:12080]
Member: 3-oxoacyl-[acyl-carrier-protein] reductase (EC 1.1.1.100). Genes: AY555_05860 (A0A143DES6)
  a (3R)-hydroxyacyl-[ACP] + NADP(+) = a 3-oxoacyl-[ACP] + NADPH + H(+) [RHEA:17397]
Member: beta-ketoacyl-[acyl-carrier-protein] synthase I (EC 2.3.1.41); beta-ketoacyl-[acyl-carrier-protein] synthase II (EC 2.3.1.179). Genes: AY555_05870 (A0A143DDK2)
  a fatty acyl-[ACP] + malonyl-[ACP] + H(+) = a 3-oxoacyl-[ACP] + holo-[ACP] + CO2 [RHEA:22836]
  (9Z)-hexadecenoyl-[ACP] + malonyl-[ACP] + H(+) = 3-oxo-(11Z)-octadecenoyl-[ACP] + holo-[ACP] + CO2 [RHEA:55040]
Other members. Genes: acpP (AY555_05865, A0A143DDH4), AY555_09230 (A0A143DGQ7)
